A KEGG organism pathway
Organism: Eupeodes corollae (Eukaryotes > Animals > Insects > Diptera)
The steps and any description are KEGG's general ones. This genome's genes are matched to them by orthology.

Reaction sequence 1:
(1) Acetyl-CoA <=> Acetoacetyl-CoA. 2 Acetyl-CoA <=> CoA + Acetoacetyl-CoA (R00238, EC 2.3.1.9). Catalysed by acetyl-CoA C-acetyltransferase: Acat1 (129940938), Acat2 (129944366).
(2) Acetoacetyl-CoA + Acetyl-CoA => (S)-3-Hydroxy-3-methylglutaryl-CoA. (S)-3-Hydroxy-3-methylglutaryl-CoA + CoA <=> Acetyl-CoA + H2O + Acetoacetyl-CoA (R01978, EC 2.3.3.10). Catalysed by hydroxymethylglutaryl-CoA synthase: 129949487.
(3) (S)-3-Hydroxy-3-methylglutaryl-CoA => (R)-Mevalonate. (R)-Mevalonate + CoA + 2 NADP+ <=> (S)-3-Hydroxy-3-methylglutaryl-CoA + 2 NADPH + 2 H+ (R02082, EC 1.1.1.34). Catalysed by hydroxymethylglutaryl-CoA reductase (NADPH): Hmgcr (129941450).
(4) (R)-Mevalonate => (R)-5-Phosphomevalonate. ATP + (R)-Mevalonate <=> ADP + (R)-5-Phosphomevalonate (R02245, EC 2.7.1.36). Catalysed by mevalonate kinase: 129951135.
(5) (R)-5-Phosphomevalonate => (R)-5-Diphosphomevalonate. ATP + (R)-5-Phosphomevalonate <=> ADP + (R)-5-Diphosphomevalonate (R03245, EC 2.7.4.2). Catalysed by phosphomevalonate kinase: 129938994.
(6) (R)-5-Diphosphomevalonate => Isopentenyl diphosphate. ATP + (R)-5-Diphosphomevalonate <=> ADP + Orthophosphate + Isopentenyl diphosphate + CO2 (R01121, EC 4.1.1.33). Catalysed by diphosphomevalonate decarboxylase: Mvd (129947432).
(7) Isopentenyl diphosphate <=> Dimethylallyl diphosphate (R01123, EC 5.3.3.2). Catalysed by isopentenyl-diphosphate Delta-isomerase: Idi (129938549).

Reaction sequence 2:
(1) Dimethylallyl diphosphate + Isopentenyl diphosphate => Geranyl diphosphate. Dimethylallyl diphosphate + Isopentenyl diphosphate <=> Diphosphate + Geranyl diphosphate (R01658, EC 2.5.1.1). Catalysed by farnesyl diphosphate synthase: Fpps (129949687); geranylgeranyl diphosphate synthase, type III: qm (129947337).
(2) Geranyl diphosphate + Isopentenyl diphosphate => trans,trans-Farnesyl diphosphate. Geranyl diphosphate + Isopentenyl diphosphate <=> Diphosphate + trans,trans-Farnesyl diphosphate (R02003, EC 2.5.1.10). Catalysed by farnesyl diphosphate synthase: Fpps; geranylgeranyl diphosphate synthase, type III: qm.
(3) trans,trans-Farnesyl diphosphate + Isopentenyl diphosphate => Geranylgeranyl diphosphate. trans,trans-Farnesyl diphosphate + Isopentenyl diphosphate <=> Diphosphate + Geranylgeranyl diphosphate (R02061, EC 2.5.1.29). Catalysed by geranylgeranyl diphosphate synthase, type III: qm.

Further reactions:
* trans,trans-Farnesyl diphosphate => ditrans,polycis-Polyprenyl diphosphate. trans,trans-Farnesyl diphosphate + n Isopentenyl diphosphate <=> ditrans,polycis-Polyprenyl diphosphate + n Diphosphate (R05556, EC 2.5.1.87). Catalysed by ditrans,polycis-polyprenyl diphosphate synthase: Dhdds (129953632); dehydrodolichyl diphosphate syntase complex subunit NUS1: Tango14 (129949740).
* (2E,6E)-Farnesol <=> 2-trans,6-trans-Farnesal. (2E,6E)-Farnesol + NADP+ <=> 2-trans,6-trans-Farnesal + NADPH + H+ (R03264, EC 1.1.1.216). Catalysed by NADP+-dependent farnesol dehydrogenase: 129942310, 129945713, 129945714, 129946560, 129946572, 129946738, 129946739, 129947028, 129947767, 129947846, 129948160, 129948161, 129948162, 129948208, 129948222, 129948223, 129948224.
* trans,trans-Farnesyl diphosphate => all-trans-Decaprenyl diphosphate. trans,trans-Farnesyl diphosphate + 7 Isopentenyl diphosphate <=> all-trans-Decaprenyl diphosphate + 7 Diphosphate (R09249, EC 2.5.1.91). Catalysed by decaprenyl-diphosphate synthase subunit 1: qless (129940115); decaprenyl-diphosphate synthase subunit 2: Pdss2 (129946843).
* trans,trans-Farnesyl diphosphate => S-Farnesyl protein. trans,trans-Farnesyl diphosphate + Protein-cysteine <=> S-Farnesyl protein + Diphosphate (R09844, EC 2.5.1.58). Catalysed by protein farnesyltransferase subunit beta: 129941752, 129944974; protein farnesyltransferase/geranylgeranyltransferase type-1 subunit alpha: Fnta (129951205).
* S-Farnesyl protein => Protein C-terminal S-farnesyl-L-cysteine. S-Farnesyl protein + H2O <=> Protein C-terminal S-farnesyl-L-cysteine + Peptide (R09845, EC 3.4.24.84). Catalysed by STE24 endopeptidase: 129940742; intramembrane prenyl-peptidase: Sras (129941126).
* Protein C-terminal S-farnesyl-L-cysteine => Protein C-terminal S-farnesyl-L-cysteine methyl ester. S-Adenosyl-L-methionine + Protein C-terminal S-farnesyl-L-cysteine <=> S-Adenosyl-L-homocysteine + Protein C-terminal S-farnesyl-L-cysteine methyl ester (R04496, EC 2.1.1.100). Catalysed by protein-S-isoprenylcysteine O-methyltransferase: ste14 (129939326).

Compounds on the reference map, across all species:
Pyruvate; Acetyl-CoA; D-Glyceraldehyde 3-phosphate; Isopentenyl diphosphate; Dimethylallyl diphosphate; Acetoacetyl-CoA; Geranyl diphosphate; Geranylgeranyl diphosphate; (S)-3-Hydroxy-3-methylglutaryl-CoA; (R)-Mevalonate; trans,trans-Farnesyl diphosphate; (R)-5-Phosphomevalonate; (2E,6E)-Farnesol; (R)-5-Diphosphomevalonate; all-trans-Hexaprenyl diphosphate; cis-1,4-Polyisoprene; 2-trans,6-trans-Farnesal; all-trans-Nonaprenyl diphosphate; all-trans-Octaprenyl diphosphate; all-trans-Heptaprenyl diphosphate; Protein C-terminal S-farnesyl-L-cysteine; di-trans,poly-cis-Undecaprenyl diphosphate; Protein C-terminal S-farnesyl-L-cysteine methyl ester; Phytyl diphosphate; ditrans,polycis-Polyprenyl diphosphate; Polyprenol; 2-C-Methyl-D-erythritol 4-phosphate; 4-(Cytidine 5'-diphospho)-2-C-methyl-D-erythritol; 2-Phospho-4-(cytidine 5'-diphospho)-2-C-methyl-D-erythritol; 1-Deoxy-D-xylulose 5-phosphate; 2-C-Methyl-D-erythritol 2,4-cyclodiphosphate; 1-Hydroxy-2-methyl-2-butenyl 4-diphosphate; Isoprene; 2-cis,6-trans-Farnesyl diphosphate; all-trans-Decaprenyl diphosphate; trans,octacis-Decaprenyl diphosphate; Farnesylcysteine; 2-cis,6-cis-Farnesyl diphosphate; tritrans,heptacis-Undecaprenyl diphosphate; trans,polycis-Polyprenyl diphosphate; S-Farnesyl protein; trans,trans-Farnesyl phosphate; Isopentenyl phosphate; (R)-Mevalonate 3-phosphate; (R)-Mevalonate 3,5-bisphosphate; trans-Anhydromevalonate 5-phosphate

The pathway described above: Terpenoid backbone biosynthesis - Eupeodes corollae
KEGG pathway ecoe00900
Class: Metabolism > Metabolism of terpenoids and polyketides

Terpenoids, also known as isoprenoids, are a large class of natural products consisting of isoprene (C5) units. There are two biosynthetic pathways, the mevalonate pathway and the non-mevalonate pathway or the MEP/DOXP pathway, for the terpenoid building blocks: isopentenyl diphosphate (IPP) and dimethylallyl diphosphate (DMAPP). The action of prenyltransferases then generates higher-order building blocks: geranyl diphosphate (GPP), farsenyl diphosphate (FPP), and geranylgeranyl diphosphate (GGPP), which are the precursors of monoterpenoids (C10), sesquiterpenoids (C15), and diterpenoids (C20), respectively. Condensation of these building blocks gives rise to the precursors of sterols (C30) and carotenoids (C40). The MEP/DOXP pathway is absent in higher animals and fungi, but in green plants the MEP/DOXP and mevalonate pathways co-exist in separate cellular compartments. The MEP/DOXP pathway, operating in the plastids, is responsible for the formation of essential oil monoterpenes and linalyl acetate, some sesquiterpenes, diterpenes, and carotenoids and phytol. The mevalonate pathway, operating in the cytosol, gives rise to triterpenes, sterols, and most sesquiterpenes.

Modules complete in this genome:
* C10-C20 isoprenoid biosynthesis, non-plant eukaryotes (M00367)
* C5 isoprenoid biosynthesis, mevalonate pathway (M00095)

Related pathways:
* Glycolysis / Gluconeogenesis; Steroid biosynthesis; Ubiquinone and other terpenoid-quinone biosynthesis; Cysteine and methionine metabolism; N-Glycan biosynthesis
